A KEGG organism pathway
Organism: Allobosea vestrisii (Prokaryotes > Bacteria > Alphaproteobacteria > Allobosea)
The steps and any description are KEGG's general ones. This genome's genes are matched to them by orthology.

Reaction sequence 1 (genes listed for only part of it)
1) Palmitoyl-CoA => trans-Hexadec-2-enoyl-CoA. Palmitoyl-CoA + FAD <=> trans-Hexadec-2-enoyl-CoA + FADH2 (R01279, EC 1.3.8.7). Catalysed by acyl-CoA dehydrogenase: QO058_00610, QO058_13595, QO058_23755, QO058_26665, QO058_20615, QO058_24135.
2) trans-Hexadec-2-enoyl-CoA <=> (S)-3-Hydroxyhexadecanoyl-CoA. (S)-3-Hydroxyhexadecanoyl-CoA <=> trans-Hexadec-2-enoyl-CoA + H2O (R04738, EC 4.2.1.17). Catalysed by enoyl-CoA hydratase: QO058_16545; 3-hydroxyacyl-CoA dehydrogenase / enoyl-CoA hydratase / 3-hydroxybutyryl-CoA epimerase: QO058_22610.
3) (S)-3-Hydroxyhexadecanoyl-CoA <=> 3-Oxopalmitoyl-CoA. (S)-3-Hydroxyhexadecanoyl-CoA + NAD+ <=> 3-Oxopalmitoyl-CoA + NADH + H+ (R04737, EC 1.1.1.35). Catalysed by 3-hydroxyacyl-CoA dehydrogenase / enoyl-CoA hydratase / 3-hydroxybutyryl-CoA epimerase: QO058_22610; 3-hydroxyacyl-CoA dehydrogenase: QO058_08530.
4) 3-Oxopalmitoyl-CoA <=> Tetradecanoyl-CoA + Acetyl-CoA. Reaction R03991. No gene is listed for this step.
5) Tetradecanoyl-CoA => trans-Tetradec-2-enoyl-CoA. Tetradecanoyl-CoA + FAD <=> trans-Tetradec-2-enoyl-CoA + FADH2 (R03990, EC 1.3.8.7). Catalysed by acyl-CoA dehydrogenase: QO058_00610, QO058_13595, QO058_23755, QO058_26665, QO058_20615, QO058_24135.
6) trans-Tetradec-2-enoyl-CoA <=> (S)-3-Hydroxytetradecanoyl-CoA. (S)-3-Hydroxytetradecanoyl-CoA <=> trans-Tetradec-2-enoyl-CoA + H2O (R04740, EC 4.2.1.17). Catalysed by enoyl-CoA hydratase: QO058_16545; 3-hydroxyacyl-CoA dehydrogenase / enoyl-CoA hydratase / 3-hydroxybutyryl-CoA epimerase: QO058_22610.
7) (S)-3-Hydroxytetradecanoyl-CoA <=> 3-Oxotetradecanoyl-CoA. (S)-3-Hydroxytetradecanoyl-CoA + NAD+ <=> 3-Oxotetradecanoyl-CoA + NADH (R04739, EC 1.1.1.35). Catalysed by 3-hydroxyacyl-CoA dehydrogenase / enoyl-CoA hydratase / 3-hydroxybutyryl-CoA epimerase: QO058_22610; 3-hydroxyacyl-CoA dehydrogenase: QO058_08530.
8) 3-Oxotetradecanoyl-CoA <=> Lauroyl-CoA + Acetyl-CoA. Reaction R03858. No gene is listed for this step.
9) Lauroyl-CoA => 2-trans-Dodecenoyl-CoA. Lauroyl-CoA + FAD <=> 2-trans-Dodecenoyl-CoA + FADH2 (R03857, EC 1.3.8.7). Catalysed by acyl-CoA dehydrogenase: QO058_00610, QO058_13595, QO058_23755, QO058_26665, QO058_20615, QO058_24135.
10) 2-trans-Dodecenoyl-CoA <=> (S)-3-Hydroxydodecanoyl-CoA. (S)-3-Hydroxydodecanoyl-CoA <=> 2-trans-Dodecenoyl-CoA + H2O (R04170, EC 4.2.1.17). Catalysed by enoyl-CoA hydratase: QO058_16545; 3-hydroxyacyl-CoA dehydrogenase / enoyl-CoA hydratase / 3-hydroxybutyryl-CoA epimerase: QO058_22610.
11) (S)-3-Hydroxydodecanoyl-CoA <=> 3-Oxododecanoyl-CoA. (S)-3-Hydroxydodecanoyl-CoA + NAD+ <=> 3-Oxododecanoyl-CoA + NADH + H+ (R04741, EC 1.1.1.35). Catalysed by 3-hydroxyacyl-CoA dehydrogenase / enoyl-CoA hydratase / 3-hydroxybutyryl-CoA epimerase: QO058_22610; 3-hydroxyacyl-CoA dehydrogenase: QO058_08530.
12) 3-Oxododecanoyl-CoA <=> Decanoyl-CoA + Acetyl-CoA. Reaction R04742. No gene is listed for this step.
13) Decanoyl-CoA => trans-Dec-2-enoyl-CoA. Decanoyl-CoA + FAD <=> trans-Dec-2-enoyl-CoA + FADH2 (R04754, EC 1.3.8.7). Catalysed by acyl-CoA dehydrogenase: QO058_00610, QO058_13595, QO058_23755, QO058_26665, QO058_20615, QO058_24135.
14) trans-Dec-2-enoyl-CoA <=> (S)-Hydroxydecanoyl-CoA. (S)-Hydroxydecanoyl-CoA <=> trans-Dec-2-enoyl-CoA + H2O (R04744, EC 4.2.1.17). Catalysed by enoyl-CoA hydratase: QO058_16545; 3-hydroxyacyl-CoA dehydrogenase / enoyl-CoA hydratase / 3-hydroxybutyryl-CoA epimerase: QO058_22610.
15) (S)-Hydroxydecanoyl-CoA <=> 3-Oxodecanoyl-CoA. (S)-Hydroxydecanoyl-CoA + NAD+ <=> 3-Oxodecanoyl-CoA + NADH + H+ (R04743, EC 1.1.1.35). Catalysed by 3-hydroxyacyl-CoA dehydrogenase: QO058_08530.
16) 3-Oxodecanoyl-CoA <=> Octanoyl-CoA + Acetyl-CoA. Reaction R03778. No gene is listed for this step.
17) Octanoyl-CoA => trans-Oct-2-enoyl-CoA. Octanoyl-CoA + FAD <=> trans-Oct-2-enoyl-CoA + FADH2 (R03777, EC 1.3.8.7). Catalysed by acyl-CoA dehydrogenase: QO058_00610, QO058_13595, QO058_23755, QO058_26665, QO058_20615, QO058_24135.
18) trans-Oct-2-enoyl-CoA <=> (S)-3-Hydroxyoctanoyl-CoA. (S)-3-Hydroxyoctanoyl-CoA <=> trans-Oct-2-enoyl-CoA + H2O (R04746, EC 4.2.1.17). Catalysed by enoyl-CoA hydratase: QO058_16545; 3-hydroxyacyl-CoA dehydrogenase / enoyl-CoA hydratase / 3-hydroxybutyryl-CoA epimerase: QO058_22610.
19) (S)-3-Hydroxyoctanoyl-CoA <=> 3-Oxooctanoyl-CoA. (S)-3-Hydroxyoctanoyl-CoA + NAD+ <=> 3-Oxooctanoyl-CoA + NADH + H+ (R04745, EC 1.1.1.35). Catalysed by 3-hydroxyacyl-CoA dehydrogenase / enoyl-CoA hydratase / 3-hydroxybutyryl-CoA epimerase: QO058_22610; 3-hydroxyacyl-CoA dehydrogenase: QO058_08530.
20) 3-Oxooctanoyl-CoA <=> Hexanoyl-CoA + Acetyl-CoA. Reaction R04747. No gene is listed for this step.
21) Hexanoyl-CoA => trans-Hex-2-enoyl-CoA. Hexanoyl-CoA + FAD <=> trans-Hex-2-enoyl-CoA + FADH2 (R04751, EC 1.3.8.1, 1.3.8.7). Catalysed by butyryl-CoA dehydrogenase: QO058_23260; acyl-CoA dehydrogenase: QO058_00610, QO058_13595, QO058_23755, QO058_26665, QO058_20615, QO058_24135.
22) trans-Hex-2-enoyl-CoA <=> (S)-Hydroxyhexanoyl-CoA. (S)-Hydroxyhexanoyl-CoA <=> trans-Hex-2-enoyl-CoA + H2O (R04749, EC 4.2.1.17). Catalysed by enoyl-CoA hydratase: QO058_16545; 3-hydroxyacyl-CoA dehydrogenase / enoyl-CoA hydratase / 3-hydroxybutyryl-CoA epimerase: QO058_22610.
23) (S)-Hydroxyhexanoyl-CoA <=> 3-Oxohexanoyl-CoA. (S)-Hydroxyhexanoyl-CoA + NAD+ <=> 3-Oxohexanoyl-CoA + NADH + H+ (R04748, EC 1.1.1.35). Catalysed by 3-hydroxyacyl-CoA dehydrogenase / enoyl-CoA hydratase / 3-hydroxybutyryl-CoA epimerase: QO058_22610; 3-hydroxyacyl-CoA dehydrogenase: QO058_08530.
24) 3-Oxohexanoyl-CoA <=> Butanoyl-CoA + Acetyl-CoA. Acetyl-CoA + Butanoyl-CoA <=> CoA + 3-Oxohexanoyl-CoA (R01177, EC 2.3.1.9). Catalysed by acetyl-CoA C-acetyltransferase: QO058_08035, QO058_08525, QO058_13280, QO058_22605, bktB (QO058_27730).
25) Butanoyl-CoA => Crotonoyl-CoA. Butanoyl-CoA + FAD <=> FADH2 + Crotonoyl-CoA (R01175, EC 1.3.8.1, 1.3.8.7). Catalysed by butyryl-CoA dehydrogenase: QO058_23260; acyl-CoA dehydrogenase: QO058_00610, QO058_13595, QO058_23755, QO058_26665, QO058_20615, QO058_24135.
26) Crotonoyl-CoA <=> (S)-3-Hydroxybutanoyl-CoA. (S)-3-Hydroxybutanoyl-CoA <=> Crotonoyl-CoA + H2O (R03026, EC 4.2.1.17). Catalysed by enoyl-CoA hydratase: QO058_16545; 3-hydroxyacyl-CoA dehydrogenase / enoyl-CoA hydratase / 3-hydroxybutyryl-CoA epimerase: QO058_22610.
27) (S)-3-Hydroxybutanoyl-CoA <=> Acetoacetyl-CoA. (S)-3-Hydroxybutanoyl-CoA + NAD+ <=> Acetoacetyl-CoA + NADH + H+ (R01975, EC 1.1.1.35). Catalysed by 3-hydroxyacyl-CoA dehydrogenase / enoyl-CoA hydratase / 3-hydroxybutyryl-CoA epimerase: QO058_22610; 3-hydroxyacyl-CoA dehydrogenase: QO058_08530.
28) Acetoacetyl-CoA <=> Acetyl-CoA. 2 Acetyl-CoA <=> CoA + Acetoacetyl-CoA (R00238, EC 2.3.1.9). Catalysed by acetyl-CoA C-acetyltransferase: QO058_08035, QO058_08525, QO058_13280, QO058_22605, bktB.

Further reactions
Hexadecanoic acid <=> Palmitoyl-CoA. ATP + Hexadecanoic acid + CoA <=> AMP + Palmitoyl-CoA + Diphosphate (R01280, EC 6.2.1.3). Catalysed by long-chain-fatty-acid---CoA ligase: QO058_13815, QO058_15315, QO058_23885, QO058_26570, QO058_27735.
(S)-3-Hydroxybutanoyl-CoA <=> (R)-3-Hydroxybutanoyl-CoA (R03276, EC 5.1.2.3). Catalysed by 3-hydroxyacyl-CoA dehydrogenase / enoyl-CoA hydratase / 3-hydroxybutyryl-CoA epimerase: QO058_22610.
Acyl-carrier protein + Long-chain fatty acid <=> Long-chain acyl-[acyl-carrier protein]. ATP + Long-chain fatty acid + Acyl-carrier protein <=> AMP + Diphosphate + Long-chain acyl-[acyl-carrier protein] (R01406, EC 6.2.1.20). Catalysed by acyl-[acyl-carrier-protein]-phospholipid O-acyltransferase / long-chain-fatty-acid--[acyl-carrier-protein] ligase: QO058_03980.
Glutaryl-CoA => Crotonoyl-CoA. Glutaryl-CoA + FAD <=> FADH2 + Crotonoyl-CoA + CO2 (R02487, EC 1.3.8.6). Catalysed by glutaryl-CoA dehydrogenase: QO058_21935.
Primary alcohol <=> Aldehyde. Primary alcohol + NAD+ <=> Aldehyde + NADH + H+ (R00623, EC 1.1.1.1). Catalysed by S-(hydroxymethyl)glutathione dehydrogenase / alcohol dehydrogenase: QO058_07225.
Aldehyde <=> Fatty acid. Aldehyde + NAD+ + H2O <=> Fatty acid + NADH + H+ (R00631, EC 1.2.1.3). Catalysed by aldehyde dehydrogenase (NAD+): QO058_11695, QO058_24170, QO058_26035.
Oxidized rubredoxin => Reduced rubredoxin. 2 Reduced rubredoxin + NAD+ + H+ <=> 2 Oxidized rubredoxin + NADH (R02000, EC 1.18.1.3). Catalysed by 3-phenylpropionate/trans-cinnamate dioxygenase ferredoxin reductase component: QO058_18875.

Name of this pathway: Fatty acid degradation - Allobosea vestrisii
KEGG pathway bves00071
Class: Metabolism > Lipid metabolism

Modules complete in this genome
beta-Oxidation, acyl-CoA synthesis (M00086)
beta-Oxidation (M00087)
